Organism: Rattus norvegicus (translated from human by orthology)
Evidence: text mining, prediction, high-throughput screens or automatic expansion of pathway diagrams; not curated as such by hand

Text-mined or predicted regulation:
1. Transcription factors without a cited paper, each regulates transcription of [this gene product]: E2f4, Ets1, Fos [PAZAR, DoRothEA confidence D]; Kmt2a [ReMap, DoRothEA confidence D]; Tfap2c [JASPAR, PAZAR, DoRothEA confidence C]

Target: A6IIH2
Identifier: A6IIH2